A KEGG organism pathway
Organism: Turneriella parva (Prokaryotes > Bacteria > Spirochaetota > Turneriella)
Derived from the reference map by orthology, which does not show that the pathway is active here.

[Reactions]
- Glycerone phosphate => D-Glyceraldehyde 3-phosphate. D-Glyceraldehyde 3-phosphate <=> Glycerone phosphate (R01015, EC 5.3.1.1). Catalysed by triosephosphate isomerase (TIM): Turpa_2230.

The pathway described above: Inositol phosphate metabolism - Turneriella parva
KEGG pathway tpx00562
Class: Metabolism > Carbohydrate metabolism
